Heme O biosynthesis in Dyella solisilvae

Class: Porphyrin-containing compound metabolism. Proteins placed by automatic annotation (unreviewed entries).

Sub-pathway: heme O from protoheme
Step 1 of 1: heme o synthase (EC 2.5.1.141). Genes: cyoE (DVT68_08880, A0A370KB29)
  heme b + (2E,6E)-farnesyl diphosphate + H2O = Fe(II)-heme o + diphosphate [RHEA:28070]
